MapMan bin: Amino acid metabolism > biosynthesis > shikimate family > tryptophan > tryptophan synthase heterodimer > subunit alpha
Species: Oryza brachyantha
Database: MapMan bin assignment (PLAZA 5.0)
Identifier: 4.1.5.3.5.1
Parent bin: Amino acid metabolism > biosynthesis > shikimate family > tryptophan > tryptophan synthase heterodimer

Genes assigned to this bin (5):
LOC102700254, LOC102712344, LOC102719662, OB03G44300, OB03G44320
